MapMan bin: Photosynthesis > photophosphorylation > photosystem II > assembly > HCF244-OHP assembly factor complex > scaffold component HCF244
Species: Tripterygium wilfordii
Database: MapMan bin assignment (PLAZA 5.0)
Identifier: 1.1.1.3.7.1
Parent bin: Photosynthesis > photophosphorylation > photosystem II > assembly > HCF244-OHP assembly factor complex

Genes assigned to this bin (1):
- TWI79G1086
